Organism: Mus musculus (translated from human by orthology)

Regulation collected from pathway and interaction resources:
1. Ar (Androgen receptor) regulates transcription of [this gene product] [HTRIdb; PMID 20610535]

Target: Col22a1
Identifier: E9Q7P1